Organism: Aspergillus minisclerotigenes. Proteins placed by automatic annotation (unreviewed entries).

Sub-pathway: isopentenyl diphosphate from 1-deoxy-D-xylulose 5-phosphate
Step 4 of 6: 2-C-methyl-D-erythritol 2,4-cyclodiphosphate synthase (EC 4.6.1.12). Genes: BDV30DRAFT_246812 (A0A5N6JBD9)
  4-CDP-2-C-methyl-D-erythritol 2-phosphate = 2-C-methyl-D-erythritol 2,4-cyclic diphosphate + CMP [RHEA:23864]

Pathway: isopentenyl diphosphate biosynthesis via DXP pathway (isoprenoid biosynthesis) in Aspergillus minisclerotigenes.
